A KEGG organism pathway
Organism: Fulvia fulva (Eukaryotes > Fungi > Ascomycetes > Dothideomycetes)
Projected from a reference pathway through KEGG orthologs, so not all of it need apply to this organism.

Reaction sequence 1:
1) sn-Glycerol 3-phosphate => 1-Acyl-sn-glycerol 3-phosphate. sn-Glycerol 3-phosphate + Acyl-CoA <=> 1-Acyl-sn-glycerol 3-phosphate + CoA (R00851, EC 2.3.1.15). Catalysed by glycerol-3-phosphate O-acyltransferase / dihydroxyacetone phosphate acyltransferase: CLAFUR5_06369.
2) 1-Acyl-sn-glycerol 3-phosphate => Phosphatidate. Phosphatidate + CoA <=> 1-Acyl-sn-glycerol 3-phosphate + Acyl-CoA (R02241, EC 2.3.1.51). Catalysed by lysophosphatidate acyltransferase: CLAFUR5_06190; lysophospholipid acyltransferase: CLAFUR5_07121; TAG lipase / steryl ester hydrolase / phospholipase A2 / LPA acyltransferase: CLAFUR5_01583; 1-acylglycerol-3-phosphate O-acyltransferase: CLAFUR5_06579.
3) Phosphatidate => 1,2-Diacyl-sn-glycerol. Phosphatidate + H2O <=> 1,2-Diacyl-sn-glycerol + Orthophosphate (R02239, EC 3.1.3.4). Catalysed by phosphatidate phosphatase LPIN: CLAFUR5_11807; diacylglycerol diphosphate phosphatase / phosphatidate phosphatase: CLAFUR5_01665.
4) 1,2-Diacyl-sn-glycerol => Triacylglycerol. Triacylglycerol + CoA <=> 1,2-Diacyl-sn-glycerol + Acyl-CoA (R02251, EC 2.3.1.20). Catalysed by diacylglycerol O-acyltransferase 1: CLAFUR5_06359.

Reaction sequence 2:
1) Triacylglycerol => 1,2-Diacyl-sn-glycerol. Triacylglycerol + H2O <=> 1,2-Diacyl-sn-glycerol + Fatty acid (R02250, EC 3.1.1.3). Catalysed by triacylglycerol lipase: CLAFUR5_12068; TAG lipase / steryl ester hydrolase / phospholipase A2 / LPA acyltransferase: CLAFUR5_01583; lipase ATG15: CLAFUR5_10041.
2) 1,2-Diacyl-sn-glycerol => 1-Acylglycerol. 1,2-Diacyl-sn-glycerol + H2O <=> 1-Acylglycerol + Fatty acid (R02687, EC 3.1.1.3). Catalysed by triacylglycerol lipase: CLAFUR5_12068; TAG lipase / steryl ester hydrolase / phospholipase A2 / LPA acyltransferase: CLAFUR5_01583; lipase ATG15: CLAFUR5_10041.
3) 1-Acylglycerol => Glycerol. 1-Acylglycerol + H2O <=> Glycerol + Fatty acid (R01351, EC 3.1.1.23). Catalysed by acylglycerol lipase: CLAFUR5_01837.

Further reactions:
sn-Glycerol 3-phosphate => Glycerol. sn-Glycerol 3-phosphate + H2O <=> Glycerol + Orthophosphate (R00841, EC 3.1.3.21). Catalysed by glycerol-1-phosphatase: CLAFUR5_00734.
Glycerol => sn-Glycerol 3-phosphate. ATP + Glycerol <=> ADP + sn-Glycerol 3-phosphate (R00847, EC 2.7.1.30). Catalysed by glycerol kinase: CLAFUR5_05492, CLAFUR5_06197.
1-Acylglycerol => 1,2-Diacyl-sn-glycerol. Acyl-CoA + 1-Acylglycerol <=> CoA + 1,2-Diacyl-sn-glycerol (R03755, EC 2.3.1.22). Catalysed by 2-acylglycerol O-acyltransferase 2: CLAFUR5_12338.
Digalactosyl-diacylglycerol => 1,2-Diacyl-3-beta-D-galactosyl-sn-glycerol. Digalactosyl-diacylglycerol + H2O <=> 1,2-Diacyl-3-beta-D-galactosyl-sn-glycerol + D-Galactose (R04470, EC 3.2.1.22). Catalysed by alpha-galactosidase: CLAFUR5_05373, CLAFUR5_09986.
1,2-Diacyl-sn-glycerol => Triacylglycerol. Phospholipid + 1,2-Diacyl-sn-glycerol <=> Lysophospholipid + Triacylglycerol (R05333, EC 2.3.1.158). Catalysed by phospholipid:diacylglycerol acyltransferase: CLAFUR5_09068.
1-Acylglycerol => 1,2-Diacyl-sn-glycerol. 2,3-Dehydroacyl-CoA + 1-Acylglycerol <=> CoA + 1,2-Diacyl-sn-glycerol (R03756, EC 2.3.1.22). Catalysed by 2-acylglycerol O-acyltransferase 2: CLAFUR5_12338.
Glycerone => Glycerone phosphate. ATP + Glycerone <=> ADP + Glycerone phosphate (R01011, EC 2.7.1.29). Catalysed by triose/dihydroxyacetone kinase / FAD-AMP lyase (cyclizing): CLAFUR5_03250, CLAFUR5_08051, CLAFUR5_08191, CLAFUR5_01064.
D-Glyceraldehyde <=> D-Glycerate. D-Glyceraldehyde + NAD+ + H2O <=> D-Glycerate + NADH + H+ (R01752, EC 1.2.1.3). Catalysed by aldehyde dehydrogenase (NAD+): CLAFUR5_07030, CLAFUR5_09829, CLAFUR5_09988, CLAFUR5_11421, CLAFUR5_11981, CLAFUR5_00560.
D-Glycerate => 2-Phospho-D-glycerate. D-Glycerate + ATP <=> 2-Phospho-D-glycerate + ADP (R08572, EC 2.7.1.165). Catalysed by glycerate 2-kinase: CLAFUR5_12132.
Glycerol <=> D-Glyceraldehyde. Glycerol + NADP+ <=> D-Glyceraldehyde + NADPH + H+ (R01041, EC 1.1.1.2). Catalysed by alcohol dehydrogenase (NADP+): CLAFUR5_02020, CLAFUR5_03913, CLAFUR5_06047, CLAFUR5_06425, CLAFUR5_06692, CLAFUR5_00844, CLAFUR5_00845, CLAFUR5_05589.

The pathway described above: Glycerolipid metabolism - Fulvia fulva
KEGG pathway ffu00561
Class: Metabolism > Lipid metabolism

Modules complete in this genome:
Acylglycerol degradation (M00098)
Triacylglycerol biosynthesis (M00089)
